# Serotonergic synapse - Rhinolophus ferrumequinum (greater horseshoe bat)
KEGG pathway rfq04726
Organism: Rhinolophus ferrumequinum (greater horseshoe bat) (Eukaryotes > Animals > Mammals > Chiroptera)
Genes are placed on KEGG's reference pathway by orthology. The organism may not use every step.
Class: Organismal Systems > Nervous system

Interactions and regulation (reference wiring, genes placed by orthology)
Key: -> activation, -| inhibition, => induced expression, =| repressed expression, --- binding, -+- dissociation, ..> indirect effect, -/- lost interaction, ... state change.
Calcium cation -> TRPC1
Serotonin -> HTR2A/HTR2B/HTR2C
HTR2A/HTR2B/HTR2C -> GNAQ
GNAQ -> PLCB1 group (PLCB1, PLCB4, PLCB2, PLCB3)
PLCB1 group -> D-myo-Inositol 1,4,5-trisphosphate
D-myo-Inositol 1,4,5-trisphosphate -> ITPR1/ITPR2/ITPR3
Serotonin -> HTR3B; HTR4/HTR6/HTR7; HTR1B group (HTR1B, HTR1E, HTR1A, HTR1D, HTR1F); HTR5A/117026009 [HTR5]
HTR2A/HTR2B/HTR2C -> CACNA1C group (CACNA1C, CACNA1D, CACNA1F, CACNA1S)
GNAQ -> PLA2G4A group (PLA2G4A, PLA2G4F, PLA2G4E, PLA2G4D)
HTR5A/117026009 [HTR5] -> GNAI1 group (GNAI1, GNAI3, GNAI2, GNAO1, GNB1, GNB2, GNB3, GNB4, GNB5, GNG2, GNG3, GNG4, GNG5, GNG7, GNG8, GNG10, GNG11, GNG12, GNG14, GNG13, GNGT1, GNGT2, 117013994 [GNG5])
GNAI1 group -> PLCB1 group; KCNJ3 group (KCNJ3, KCNJ6, KCNJ9, KCNJ5)
GNAI1 group -| CACNA1A/CACNA1B; ADCY5
HTR1B group -> GNAI1 group
HTR4/HTR6/HTR7 -> GNAS/117015708 [GNAS]
GNAS/117015708 [GNAS] -> ADCY5
Diacylglycerol -> PRKCA/PRKCB/PRKCG
Calcium cation -> PRKCA/PRKCB/PRKCG
PTGS1/PTGS2 -| ADCY5 (indirect effect)
PRKCA/PRKCB/PRKCG -| CASP3
Calcium cation -> HRAS group (HRAS, KRAS, NRAS, 117013636 [HRAS]); DUSP1 (indirect effect)
DUSP1 -| MAPK1 (dephosphorylation)
MAPK1 -> PRKCA/PRKCB/PRKCG
HRAS group -> ARAF/BRAF/RAF1
ARAF/BRAF/RAF1 -> MAP2K1
MAP2K1 -> MAPK1 (phosphorylation)
RAPGEF3 -> 3',5'-Cyclic AMP
3',5'-Cyclic AMP -> PRKACB/PRKACA

Genes
117022945: amine oxidase [flavin-containing] A [K00274; EC 1.4.3.4]
MAOB (117027707): amine oxidase [flavin-containing] B [K00274; EC 1.4.3.4]
ALOX12 (117013802): arachidonate 12-lipoxygenase, 12S-type isoform X1 [K00458; EC 1.13.11.31]
ALOX15 (117013821): arachidonate 15-lipoxygenase [K00460; EC 1.13.11.33]
ALOX5 (117036416): arachidonate 5-lipoxygenase [K00461; EC 1.13.11.34]
TPH2 (117028733): tryptophan 5-hydroxylase 2 [K00502; EC 1.14.16.4]
TPH1 (117030182): tryptophan 5-hydroxylase 1 [K00502; EC 1.14.16.4]
PTGS1 (117032421): prostaglandin G/H synthase 1 [K00509; EC 1.14.99.1]
DDC (117012174): aromatic-L-amino-acid decarboxylase isoform X1 [K01593; EC 4.1.1.28, 4.1.1.105]
CASP3 (117021507): caspase-3 isoform X1 [K02187; EC 3.4.22.56]
PRKCA (117012818): protein kinase C alpha type isoform X1 [K02677; EC 2.7.11.13]
117013636: GTPase HRas-like [K02833]
HRAS (117029835): LOW QUALITY PROTEIN: GTPase HRas [K02833]
HTR1B (117020315): 5-hydroxytryptamine receptor 1B [K04153]
HTR1E (117020360): 5-hydroxytryptamine receptor 1E [K04153]
HTR1A (117024505): 5-hydroxytryptamine receptor 1A [K04153]
HTR1D (117026579): 5-hydroxytryptamine receptor 1D [K04153]
HTR1F (117038678): 5-hydroxytryptamine receptor 1F [K04153]
HTR2A (117021040): 5-hydroxytryptamine receptor 2A [K04157]
HTR2B (117025878): 5-hydroxytryptamine receptor 2B [K04157]
HTR2C (117036590): LOW QUALITY PROTEIN: 5-hydroxytryptamine receptor 2C [K04157]
HTR4 (117016453): 5-hydroxytryptamine receptor 4 [K04160]
HTR5A (117018185): 5-hydroxytryptamine receptor 5A [K04161]
117026009: 5-hydroxytryptamine receptor 5 [K04161]
HTR6 (117027278): 5-hydroxytryptamine receptor 6 [K04162]
HTR7 (117035767): 5-hydroxytryptamine receptor 7 [K04163]
CACNA1A (117037598): voltage-dependent P/Q-type calcium channel subunit alpha-1A isoform X1 [K04344]
PRKACB (117027001): cAMP-dependent protein kinase catalytic subunit beta isoform X1 [K04345; EC 2.7.11.11]
PRKACA (117037860): cAMP-dependent protein kinase catalytic subunit alpha [K04345; EC 2.7.11.11]
GNG12 (117027381): guanine nucleotide-binding protein G(I)/G(S)/G(O) subunit gamma-12 [K04347]
GNG14 (117038030): putative guanine nucleotide-binding protein G(I)/G(S)/G(O) subunit gamma-14 [K04347]
BRAF (117018062): serine/threonine-protein kinase B-raf isoform X1 [K04365; EC 2.7.11.1]
RAF1 (117037259): RAF proto-oncogene serine/threonine-protein kinase isoform X1 [K04366; EC 2.7.11.1]
MAP2K1 (117022968): dual specificity mitogen-activated protein kinase kinase 1 [K04368; EC 2.7.12.2]
MAPK1 (117017296): mitogen-activated protein kinase 1 [K04371; EC 2.7.11.24]
APP (117034292): amyloid-beta precursor protein isoform X1 [K04520]
GNAO1 (117034411): guanine nucleotide-binding protein G(o) subunit alpha isoform X1 [K04534]
GNB1 (117026721): guanine nucleotide-binding protein G(I)/G(S)/G(T) subunit beta-1 [K04536]
GNB2 (117025270): guanine nucleotide-binding protein G(I)/G(S)/G(T) subunit beta-2 [K04537]
GNB4 (117014467): guanine nucleotide-binding protein subunit beta-4 [K04538]
GNB5 (117023601): guanine nucleotide-binding protein subunit beta-5 [K04539]
GNG3 (117030010): guanine nucleotide-binding protein G(I)/G(S)/G(O) subunit gamma-3 [K04540]
GNG4 (117018688): guanine nucleotide-binding protein G(I)/G(S)/G(O) subunit gamma-4 [K04541]
117013994: guanine nucleotide-binding protein G(I)/G(S)/G(O) subunit gamma-5-like [K04542]
GNG5 (117026503): guanine nucleotide-binding protein G(I)/G(S)/G(O) subunit gamma-5 [K04542]
GNG7 (117037607): guanine nucleotide-binding protein G(I)/G(S)/G(O) subunit gamma-7 [K04543]
GNG8 (117035136): guanine nucleotide-binding protein G(I)/G(S)/G(O) subunit gamma-8 [K04544]
GNG10 (117032086): guanine nucleotide-binding protein G(I)/G(S)/G(O) subunit gamma-10 [K04545]
GNG11 (117012111): guanine nucleotide-binding protein G(I)/G(S)/G(O) subunit gamma-11 [K04546]
GNG13 (117019395): guanine nucleotide-binding protein G(I)/G(S)/G(O) subunit gamma-13 [K04547]
GNGT1 (117012455): guanine nucleotide-binding protein G(T) subunit gamma-T1 [K04548]
GNGT2 (117013107): guanine nucleotide-binding protein G(I)/G(S)/G(O) subunit gamma-T2 [K04549]
GNAI1 (117012484): guanine nucleotide-binding protein G(i) subunit alpha-1 [K04630]
GNAI3 (117014645): guanine nucleotide-binding protein G(i) subunit alpha [K04630]
GNAI2 (117036905): guanine nucleotide-binding protein G(i) subunit alpha-2 [K04630]
GNAS (117015705): guanine nucleotide-binding protein G(s) subunit alpha isoforms XLas isoform X1 [K04632]
117015708: neuroendocrine secretory protein 55 [K04632]
GNAQ (117031869): guanine nucleotide-binding protein G(q) subunit alpha [K04634]
HTR3B (117030536): LOW QUALITY PROTEIN: 5-hydroxytryptamine receptor 3B [K04819]
CACNA1B (117032070): LOW QUALITY PROTEIN: voltage-dependent N-type calcium channel subunit alpha-1B [K04849]
CACNA1C (117029264): voltage-dependent L-type calcium channel subunit alpha-1C isoform X1 [K04850]
CACNA1D (117036785): voltage-dependent L-type calcium channel subunit alpha-1D isoform X1 [K04851]
CACNA1F (117023033): voltage-dependent L-type calcium channel subunit alpha-1F isoform X1 [K04853]
CACNA1S (117018578): voltage-dependent L-type calcium channel subunit alpha-1S isoform X1 [K04857]
KCND2 (117018222): potassium voltage-gated channel Shal-related subfamily D member 2 [K04892]
KCNN2 (117025279): small conductance calcium-activated potassium channel protein 2 isoform X1 [K04943]
ITPR1 (117037173): inositol 1,4,5-trisphosphate receptor type 1 isoform X1 [K04958]
ITPR2 (117028439): inositol 1,4,5-trisphosphate receptor type 2 isoform X1 [K04959]
ITPR3 (117020871): inositol 1,4,5-trisphosphate receptor type 3 [K04960]
TRPC1 (117033369): short transient receptor potential channel 1 isoform X1 [K04964]
KCNJ3 (117026238): G protein-activated inward rectifier potassium channel 1 [K04997]
KCNJ5 (117017211): G protein-activated inward rectifier potassium channel 4 [K04999]
KCNJ6 (117035383): G protein-activated inward rectifier potassium channel 2 isoform X1 [K05000]
KCNJ9 (117015156): G protein-activated inward rectifier potassium channel 3 [K05002]
SLC6A4 (117013881): solute carrier family 6 (neurotransmitter transporter, serotonin) member 4 [K05037]
GABRB2 (117016777): gamma-aminobutyric acid receptor subunit beta-2 isoform X1 [K05181]
GABRB3 (117018943): gamma-aminobutyric acid receptor subunit beta-3 [K05181]
GABRB1 (117022503): gamma-aminobutyric acid receptor subunit beta-1 [K05181]
PLCB1 (117015870): 1-phosphatidylinositol 4,5-bisphosphate phosphodiesterase beta-1 isoform X1 [K05858; EC 3.1.4.11]
PLCB4 (117015942): 1-phosphatidylinositol 4,5-bisphosphate phosphodiesterase beta-4 isoform X1 [K05858; EC 3.1.4.11]
PLCB2 (117024110): 1-phosphatidylinositol 4,5-bisphosphate phosphodiesterase beta-2 [K05858; EC 3.1.4.11]
PLCB3 (117030619): 1-phosphatidylinositol 4,5-bisphosphate phosphodiesterase beta-3 [K05858; EC 3.1.4.11]
117036205: cytochrome P450 2C18-like [K07413; EC 1.14.14.1]
117036207: cytochrome P450 2C21-like [K07413; EC 1.14.14.1]
117036211: cytochrome P450 2C19-like [K07413; EC 1.14.14.1]
117036262: cytochrome P450 2C18-like [K07413; EC 1.14.14.1]
117036412: cytochrome P450 2C23-like [K07413; EC 1.14.14.1]
117029426: cytochrome P450 2D17-like isoform X1 [K07414; EC 1.14.14.1]
117029427: cytochrome P450 2D17-like [K07414; EC 1.14.14.1]
117026547: cytochrome P450 2J2-like isoform X1 [K07418; EC 1.14.14.1, 1.14.14.73, 1.14.14.74, 1.14.14.75]
117026565: cytochrome P450 2J2-like [K07418; EC 1.14.14.1, 1.14.14.73, 1.14.14.74, 1.14.14.75]
117027269: cytochrome P450 2J2-like [K07418; EC 1.14.14.1, 1.14.14.73, 1.14.14.74, 1.14.14.75]
117026837: LOW QUALITY PROTEIN: cytochrome P450 4X1 [K07428; EC 1.14.14.1]
GNB3 (117028938): guanine nucleotide-binding protein G(I)/G(S)/G(T) subunit beta-3 [K07825]
GNG2 (117023859): guanine nucleotide-binding protein G(I)/G(S)/G(O) subunit gamma-2 isoform X1 [K07826]
KRAS (117028978): GTPase KRas isoform X1 [K07827]
NRAS (117014672): GTPase NRas [K07828]
RAPGEF3 (117028527): rap guanine nucleotide exchange factor 3 isoform X1 [K08014]
117013596: arachidonate 12-lipoxygenase (R-type) [K08021; EC 1.13.11.-]
ADCY5 (117031053): adenylate cyclase type 5 isoform X1 [K08045; EC 4.6.1.1]
SLC18A2 (117036440): MFS transporter, DHA1 family, solute carrier family 18 (vesicular amine transporter), member A1/2 [K08155]
SLC18A1 (117038047): MFS transporter, DHA1 family, solute carrier family 18 (vesicular amine transporter), member A1/2 [K08155]
ARAF (117022263): serine/threonine-protein kinase A-Raf [K08845; EC 2.7.11.1]
PTGS2 (117014281): prostaglandin G/H synthase 2 [K11987; EC 1.14.99.1]
PLA2G4A (117014282): cytosolic phospholipase A2 [K16342; EC 3.1.1.4]
PLA2G4F (117022803): cytosolic phospholipase A2 zeta isoform X1 [K16342; EC 3.1.1.4]
PLA2G4E (117022823): cytosolic phospholipase A2 epsilon [K16342; EC 3.1.1.4]
PLA2G4D (117023696): cytosolic phospholipase A2 delta [K16342; EC 3.1.1.4]
PRKCB (117019414): protein kinase C beta type isoform X1 [K19662; EC 2.7.11.13]
PRKCG (117035150): protein kinase C gamma type [K19663; EC 2.7.11.13]
DUSP1 (117016981): dual specificity protein phosphatase 1 [K21278; EC 3.1.3.16, 3.1.3.48]
